Heme O biosynthesis in Acidiplasma aeolicum

Class: Porphyrin-containing compound metabolism. Proteins placed by automatic annotation (unreviewed entries).

Sub-pathway: heme O from protoheme
Step 1 of 1: heme o synthase (EC 2.5.1.141). Genes: ctaB (AOG54_03380, A0A0P9D339), ctaB (AOG54_00255, A0A0Q0RWK7)
  heme b + (2E,6E)-farnesyl diphosphate + H2O = Fe(II)-heme o + diphosphate [RHEA:28070]
